Organism: Peteryoungia glycinendophytica. Proteins placed by automatic annotation (unreviewed entries).

Sub-pathway: L-histidine from 5-phospho-alpha-D-ribose 1-diphosphate
Step 1 of 9: ATP phosphoribosyltransferase (EC 2.4.2.17). Genes: FJQ55_04030 (A0A504U6J5)
  1-(5-phospho-beta-D-ribosyl)-ATP + diphosphate = 5-phospho-alpha-D-ribose 1-diphosphate + ATP [RHEA:18473]
Step 2 of 9: phosphoribosyl-ATP diphosphatase (EC 3.6.1.31). Genes: hisE (FJQ55_17020, A0A504TXS7)
  1-(5-phospho-beta-D-ribosyl)-ATP + H2O = 1-(5-phospho-beta-D-ribosyl)-5'-AMP + diphosphate + H(+) [RHEA:22828]
Step 3 of 9: phosphoribosyl-AMP cyclohydrolase (EC 3.5.4.19); phosphoribosyl-ATP diphosphatase (EC 3.6.1.31). Genes: hisI (FJQ55_09465, A0A504UQE9)
  1-(5-phospho-beta-D-ribosyl)-5'-AMP + H2O = 1-(5-phospho-beta-D-ribosyl)-5-[(5-phospho-beta-D-ribosylamino)methylideneamino]imidazole-4-carboxamide [RHEA:20049]
  1-(5-phospho-beta-D-ribosyl)-ATP + H2O = 1-(5-phospho-beta-D-ribosyl)-5'-AMP + diphosphate + H(+) [RHEA:22828]
Step 4 of 9: 1-(5-phosphoribosyl)-5-[(5-phosphoribosylamino)methylideneamino]imidazole-4-carboxamide isomerase (EC 5.3.1.16). Genes: hisA (FJQ55_17030, A0A504UCM8)
  1-(5-phospho-beta-D-ribosyl)-5-[(5-phospho-beta-D-ribosylamino)methylideneamino]imidazole-4-carboxamide = 5-[(5-phospho-1-deoxy-D-ribulos-1-ylimino)methylamino]-1-(5-phospho-beta-D-ribosyl)imidazole-4-carboxamide [RHEA:15469]
Step 5 of 9: imidazole glycerol-phosphate synthase (EC 4.3.2.10). Genes: hisF (FJQ55_17025, A0A504U9I9)
  5-[(5-phospho-1-deoxy-D-ribulos-1-ylimino)methylamino]-1-(5-phospho-beta-D-ribosyl)imidazole-4-carboxamide + L-glutamine = D-erythro-1-(imidazol-4-yl)glycerol 3-phosphate + 5-amino-1-(5-phospho-beta-D-ribosyl)imidazole-4-carboxamide + L-glutamate + H(+) [RHEA:24793]
Step 5 of 9: imidazole glycerol-phosphate synthase (EC 4.3.2.10); glutaminase (EC 3.5.1.2). Genes: hisH (FJQ55_17035, A0A504U1G3)
  5-[(5-phospho-1-deoxy-D-ribulos-1-ylimino)methylamino]-1-(5-phospho-beta-D-ribosyl)imidazole-4-carboxamide + L-glutamine = D-erythro-1-(imidazol-4-yl)glycerol 3-phosphate + 5-amino-1-(5-phospho-beta-D-ribosyl)imidazole-4-carboxamide + L-glutamate + H(+) [RHEA:24793]
  L-glutamine + H2O = L-glutamate + NH4(+) [RHEA:15889]
Step 6 of 9: imidazoleglycerol-phosphate dehydratase (EC 4.2.1.19). Genes: hisB (FJQ55_17040, A0A504TXC1)
  D-erythro-1-(imidazol-4-yl)glycerol 3-phosphate = 3-(imidazol-4-yl)-2-oxopropyl phosphate + H2O [RHEA:11040]
Step 7 of 9: histidinol-phosphate transaminase (EC 2.6.1.9). Genes: hisC (FJQ55_15920, A0A504TWQ1)
  L-histidinol phosphate + 2-oxoglutarate = 3-(imidazol-4-yl)-2-oxopropyl phosphate + L-glutamate [RHEA:23744]
Step 8 of 9: histidinol-phosphatase (EC 3.1.3.15). Genes: hisN (FJQ55_17165, A0A504UM01)
  L-histidinol phosphate + H2O = L-histidinol + phosphate [RHEA:14465]
Step 9 of 9: histidinol dehydrogenase (EC 1.1.1.23). Genes: hisD (FJQ55_02640, A0A504U459)
  L-histidinol + 2 NAD(+) + H2O = L-histidine + 2 NADH + 3 H(+) [RHEA:20641]

Not placed at a step:
Other members. Genes: hisZ (FJQ55_04025, A0A504U4Z0)

Pathway: L-histidine biosynthesis (amino-acid biosynthesis) in Peteryoungia glycinendophytica.
